formaldehyde assimilation I (serine pathway)

Organism: Listeria monocytogenes 10403S
Source: 10403s_RastCyc 1.0.2.1
This pathway was predicted computationally in this organism.

Reactions in order:
1. (S)-malate + coenzyme A + ATP => phosphate + (S)-malyl-CoA + ADP (EC 6.2.1.9; MALATE--COA-LIGASE-RXN)
   no enzyme is linked to this step in the database
   follows step 12
2. (S)-malyl-CoA => glyoxylate + acetyl-CoA (EC 4.1.3.24; MALYL-COA-LYASE-RXN)
   no enzyme is linked to this step in the database
3. acetyl-CoA + 2 H2O => 5 H+ + glyoxylate + coenzyme A (RXN-2802)
   no enzyme is linked to this step in the database
4. glyoxylate + L-serine => hydroxypyruvate + glycine (EC 2.6.1.45; SERINE-GLYOXYLATE-AMINOTRANSFERASE-RXN)
   no enzyme is linked to this step in the database
5. formaldehyde + tetrahydrofolate => 5,10-methylenetetrahydrofolate + H2O (EC 2.1.2; RXN-2881; spontaneous)
6. 5,10-methylenetetrahydrofolate + glycine + H2O <=> L-serine + tetrahydrofolate (EC 2.1.2.1; GLYOHMETRANS-RXN)
   enzyme: Serine hydroxymethyltransferase (EC 2.1.2.1), encoded by LMRG_01708
   follows step 4
7. glyoxylate + L-serine => hydroxypyruvate + glycine (EC 2.6.1.45; SERINE--GLYOXYLATE-AMINOTRANSFERASE-RXN)
   no enzyme is linked to this step in the database
8. NAD(P)H + hydroxypyruvate + H+ => NAD(P)+ + D-glycerate (EC 1.1.1.81; HYDROXYPYRUVATE-REDUCTASE-RXN)
   enzyme: Glyoxylate reductase (EC 1.1.1.79) / Glyoxylate reductase (EC 1.1.1.26) / Hydroxypyruvate reductase (EC 1.1.1.81), encoded by LMRG_02329
9. ATP + D-glycerate => H+ + 2-phospho-D-glycerate + ADP (EC 2.7.1.165; GKI-RXN)
   enzyme: glycerate kinase, encoded by LMRG_01960; evidence: computational, PMID 15189570
10. 2-phospho-D-glycerate <=> phosphoenolpyruvate + H2O (EC 4.2.1.11; 2PGADEHYDRAT-RXN)
   enzyme: Enolase, encoded by eno (LMRG_01793)
11. phosphoenolpyruvate + bicarbonate => phosphate + oxaloacetate (EC 4.1.1.31; PEPCARBOX-RXN)
   no enzyme is linked to this step in the database
12. H+ + oxaloacetate + NADH <=> (S)-malate + NAD+ (EC 1.1.1.37; MALATE-DEH-RXN)
   enzyme: malate dehydrogenase, encoded by ldh (LMRG_02632); evidence: computational, PMID 15189570
13. 2-phospho-D-glycerate <=> 3-phospho-D-glycerate (EC 5.4.2.1; 3PGAREARR-RXN)
   enzyme: Phosphoglycerate mutase, encoded by gpmA (LMRG_01627); located in cytosol
   enzyme: 2,3-bisphosphoglycerate-independent phosphoglycerate mutase, encoded by pgm (LMRG_01792)
   follows step 9

Genes (7): LMRG_01708, LMRG_02329, LMRG_01960, eno, ldh, gpmA, pgm

Identifier: PWY-1622
Pathway class: Formaldehyde Assimilation
Evidence: computational
